AMP biosynthesis via salvage pathway in Caloramator proteoclasticus DSM 10124

Class: Purine metabolism. Proteins placed by automatic annotation (unreviewed entries).

Sub-pathway: AMP from ADP
Step 1 of 1: adenylate kinase (EC 2.7.4.3). Genes: adk (SAMN02746091_00961, A0A1M4VRK4)
  AMP + ATP = 2 ADP [RHEA:12973]

Sub-pathway: AMP from adenine
Step 1 of 1: adenine phosphoribosyltransferase (EC 2.4.2.7). Genes: apt (SAMN02746091_01226, A0A1M4WSB1)
  AMP + diphosphate = 5-phospho-alpha-D-ribose 1-diphosphate + adenine [RHEA:16609]
